MapMan bin: Solute transport > primary active transport > V-type ATPase complex > membrane V0 subcomplex > subunit e
Species: Solanum tuberosum
Database: MapMan bin assignment (PLAZA 5.0)
Identifier: 24.1.1.1.4
Parent bin: Solute transport > primary active transport > V-type ATPase complex > membrane V0 subcomplex

Genes assigned to this bin (2):
- LOC102586455 (V-type proton ATPase subunit e1)
- LOC102598805 (V-type proton ATPase subunit e1-like)
